Siroheme biosynthesis in Daejeonella lutea

Class: Porphyrin-containing compound metabolism. Proteins placed by automatic annotation (unreviewed entries).

Sub-pathway: sirohydrochlorin from precorrin-2
Step 1 of 1: precorrin-2 dehydrogenase (EC 1.3.1.76). Genes: SAMN05661099_3110 (A0A1T5EQ02)
  precorrin-2 + NAD(+) = sirohydrochlorin + NADH + 2 H(+) [RHEA:15613]
